Pathway: Secondary bile acid biosynthesis - Hyphomonas neptunium
KEGG pathway hne00121
Organism: Hyphomonas neptunium (Prokaryotes > Bacteria > Alphaproteobacteria > Hyphomonas)
Derived from the reference map by orthology, which does not show that the pathway is active here.
Class: Metabolism > Lipid metabolism

[Genes]
- baiB (HNE_0099): bile acid-coenzyme A ligase [K15868; EC 6.2.1.7]
